Protein translocation > chloroplast > inner envelope TIC translocation system
Quercus lobata, MapMan bin assignment (PLAZA 5.0)

Identifier: 23.1.3
Parent bin: Protein translocation > chloroplast
Child terms with annotated genes: Protein translocation > chloroplast > inner envelope TIC translocation system > TIC-20 complex (4); Protein translocation > chloroplast > inner envelope TIC translocation system > translocation channel (Tic110) (3); Protein translocation > chloroplast > inner envelope TIC translocation system > co-chaperone (Tic40) (1); Protein translocation > chloroplast > inner envelope TIC translocation system > AAA-ATPase motor complex (6); Protein translocation > chloroplast > inner envelope TIC translocation system > redox regulon complex (6); Protein translocation > chloroplast > inner envelope TIC translocation system > regulatory factor (Tic22) (3)

Protein translocation > chloroplast > inner envelope TIC translocation system > TIC-20 complex (4):
EMB1211, LOC115953595, LOC115954689, TIC20-I

Protein translocation > chloroplast > inner envelope TIC translocation system > translocation channel (Tic110) (3):
QL05p056751, QL05p055919, TIC110

Protein translocation > chloroplast > inner envelope TIC translocation system > co-chaperone (Tic40) (1):
- QL11p019695

Protein translocation > chloroplast > inner envelope TIC translocation system > AAA-ATPase motor complex (6):
EMB2083 EMB3144 FTSH12 LOC115975866 MDH QL01p047310

Protein translocation > chloroplast > inner envelope TIC translocation system > redox regulon complex (6):
- TIC62 (NAD(P)-binding Rossmann-fold superfamily protein)
- QL12p032726
- LOC115959989 (short-chain dehydrogenase TIC 32, chloroplastic-like)
- LOC115971155 (short-chain dehydrogenase TIC 32, chloroplastic-like)
- LOC115959973 (short-chain dehydrogenase TIC 32, chloroplastic-like)
- TIC55-II (translocon at the inner envelope membrane of chloroplasts 55-II)

Protein translocation > chloroplast > inner envelope TIC translocation system > regulatory factor (Tic22) (3):
LOC115974188, LOC115974192, QL06p027085
